Organism: Ostreococcus lucimarinus
Source: MapMan bin assignment (Mercator4 X4, Ensembl Plants 39)

Genes assigned to this bin (1):
- OSTLU_30829 (predicted protein)

MapMan bin: Protein degradation > peptide tagging > Related-to-Ubiquitin (RUB/NEDD8)-anchor modification (neddylation) > RUB activating E1 complex > large component (ECR1)
Identifier: 19.4.3.3.1
Parent bin: Protein degradation > peptide tagging > Related-to-Ubiquitin (RUB/NEDD8)-anchor modification (neddylation) > RUB activating E1 complex
